A KEGG organism pathway
Organism: Staphylococcus ursi (Prokaryotes > Bacteria > Bacilli > Staphylococcus)
Genes are placed on KEGG's reference pathway by orthology. The organism may not use every step.
Only part of this genome's gene assignments is listed here.

[Reactions]
  Propanoyl-CoA <=> Propionyladenylate. Propionyladenylate + CoA <=> AMP + Propanoyl-CoA (R00926, EC 6.2.1.1). Catalysed by acetyl-CoA synthetase: acsA (GZH82_06275).
  Propionyladenylate <=> Propanoate. ATP + Propanoate <=> Diphosphate + Propionyladenylate (R01354, EC 6.2.1.1). Catalysed by acetyl-CoA synthetase: acsA.
  2-Oxobutanoate <=> Propanoyl-CoA. 2-Oxobutanoate + CoA <=> Propanoyl-CoA + Formate (R06987, EC 2.3.1.54). Catalysed by formate C-acetyltransferase: pflB (GZH82_02725).
  Enzyme N6-(dihydrolipoyl)lysine => Enzyme N6-(lipoyl)lysine. Enzyme N6-(dihydrolipoyl)lysine + NAD+ <=> Enzyme N6-(lipoyl)lysine + NADH + H+ (R07618, EC 1.8.1.4). Catalysed by dihydrolipoyl dehydrogenase: lpdA (GZH82_04015).
  Acetyl-CoA => Malonyl-CoA. ATP + Acetyl-CoA + HCO3- <=> ADP + Orthophosphate + Malonyl-CoA (R00742, EC 6.4.1.2). Catalysed by acetyl-CoA carboxylase, biotin carboxylase subunit: accC (GZH82_07325).
  Succinate <=> Succinyl-CoA. ATP + Succinate + CoA <=> ADP + Orthophosphate + Succinyl-CoA (R00405, EC 6.2.1.5). Catalysed by succinyl-CoA synthetase alpha subunit: sucD (GZH82_08600); succinyl-CoA synthetase beta subunit: sucC (GZH82_08605).

Name of this pathway: Propanoate metabolism - Staphylococcus ursi
KEGG pathway surs00640
Class: Metabolism > Carbohydrate metabolism
